Organism: Actinopolyspora erythraea YIM 90600, genome GCF_002263515.1 (Actinomycetota); 13 of 15 orthologous groups of one pathway present.

- NuoD, NADH:ubiquinone oxidoreductase 49 kD subunit (chain D) (COG0649; EC 7.1.1.2): CDG81_RS20465 (WP_043570244.1, 450 aa)
- NuoK, NADH:ubiquinone oxidoreductase subunit 11 or 4L (chain K) (COG0713; EC 7.1.1.2): CDG81_RS20430 (WP_043570253.1, 99 aa)
- NuoA, NADH:ubiquinone oxidoreductase subunit 3 (chain A) (COG0838; EC 7.1.1.2): CDG81_RS20480 (WP_198319610.1, 120 aa)
- NuoJ, NADH:ubiquinone oxidoreductase subunit 6 (chain J) (COG0839; EC 7.1.1.2): CDG81_RS20435 (WP_043570250.1, 359 aa)
- NuoC, NADH:ubiquinone oxidoreductase 27 kD subunit (chain C) (COG0852; EC 7.1.1.2): CDG81_RS20470 (WP_043570242.1, 246 aa)
- NuoH, NADH:ubiquinone oxidoreductase subunit 1 (chain H) (COG1005; EC 7.1.1.2): CDG81_RS20445 (WP_043570247.1, 444 aa)
- NuoN, NADH:ubiquinone oxidoreductase subunit 2 (chain N) (COG1007; EC 7.1.1.2): CDG81_RS20415 (WP_198319376.1, 546 aa)
- NuoM, NADH:ubiquinone oxidoreductase subunit 4 (chain M) (COG1008; EC 7.1.1.2): CDG81_RS20420 (WP_043570256.1, 532 aa)
- NuoL, Membrane H+-translocase/NADH:ubiquinone oxidoreductase subunit 5 (chain L)/Multisubunit Na+/H+ antiporter, MnhA subunit (COG1009; EC 7.1.1.2): CDG81_RS03645 (WP_043575672.1, 789 aa), CDG81_RS20425 (WP_223207889.1, 670 aa)
- NuoG, NADH dehydrogenase/NADH:ubiquinone oxidoreductase 75 kD subunit (chain G) (COG1034; EC 7.1.1.2): CDG81_RS20450 (WP_043570246.1, 881 aa)
- NuoI, Formate hydrogenlyase subunit 6/NADH:ubiquinone oxidoreductase 23 kD subunit (chain I) (COG1143; EC 7.1.1.2): CDG81_RS20440 (WP_198319377.1, 186 aa)
- NuoF, NADH:ubiquinone oxidoreductase, NADH-binding 51 kD subunit (chain F) (COG1894; EC 7.1.1.2): CDG81_RS20455 (WP_052427800.1, 447 aa)
- NuoE, NADH:ubiquinone oxidoreductase 24 kD subunit (chain E) (COG1905; EC 7.1.1.2): CDG81_RS20460 (WP_043570245.1, 266 aa)
Not found in this genome: NuoB (COG0377), NDUFA12 (COG3761)

Pathway or system: NADH dehydrogenase.
